# Oxidative phosphorylation - Pigmentiphaga aceris
KEGG pathway pacr00190
Organism: Pigmentiphaga aceris (Prokaryotes > Bacteria > Betaproteobacteria > Pigmentiphaga)
Derived from the reference map by orthology, which does not show that the pathway is active here.
Class: Metabolism > Energy metabolism

## Reactions
* Succinate + Quinone => Fumarate + Hydroquinone. Quinone + Succinate <=> Hydroquinone + Fumarate (R02164, EC 1.3.5.1). Catalysed by succinate dehydrogenase flavoprotein subunit: FXN63_10050; succinate dehydrogenase iron-sulfur subunit: FXN63_10055; succinate dehydrogenase cytochrome b subunit: sdhC (FXN63_10040); succinate dehydrogenase membrane anchor subunit: sdhD (FXN63_10045).
* Ubiquinone + NADH + H+ => Ubiquinol + NAD+. Ubiquinone + NADH + H+ + 4 H+ <=> Ubiquinol + NAD+ + 4 H+ (R11945, EC 7.1.1.2). Catalysed by NADH-quinone oxidoreductase subunit A: FXN63_07570; NADH-quinone oxidoreductase subunit B: FXN63_07575; NADH-quinone oxidoreductase subunit C: FXN63_07580; NADH-quinone oxidoreductase subunit D: FXN63_07585; NADH-quinone oxidoreductase subunit E: nuoE (FXN63_07590); NADH-quinone oxidoreductase subunit F: nuoF (FXN63_07595); NADH-quinone oxidoreductase subunit G: FXN63_07600; NADH-quinone oxidoreductase subunit H: nuoH (FXN63_07605); NADH-quinone oxidoreductase subunit I: nuoI (FXN63_07610); NADH-quinone oxidoreductase subunit J: FXN63_07615; NADH-quinone oxidoreductase subunit K: nuoK (FXN63_07620); NADH-quinone oxidoreductase subunit L: nuoL (FXN63_07625); NADH-quinone oxidoreductase subunit M: FXN63_07630; NADH-quinone oxidoreductase subunit N: nuoN (FXN63_07635).

## Other genes on the map
* FXN63_05640: NAD(P)/FAD-dependent oxidoreductase [K03885; EC 1.6.5.9]
* petA (FXN63_02925): ubiquinol-cytochrome c reductase iron-sulfur subunit [K00411; EC 7.1.1.8]
* FXN63_02930: cytochrome bc complex cytochrome b subunit [K00412]
* FXN63_02935: cytochrome c1 [K00413]
* FXN63_02750: protoheme IX farnesyltransferase [K02257; EC 2.5.1.141]
* cyoD (FXN63_11450): cytochrome o ubiquinol oxidase subunit IV [K02300]
* cyoD (FXN63_12280): cytochrome o ubiquinol oxidase subunit IV [K02300]
* FXN63_02725: cytochrome c oxidase subunit 3 [K02276; EC 7.1.1.9]
* ctaD (FXN63_02710): cytochrome c oxidase subunit I [K02274; EC 7.1.1.9]
* ctaD (FXN63_03000): cytochrome c oxidase subunit I [K15408; EC 7.1.1.9]
* coxB (FXN63_02705): cytochrome c oxidase subunit II [K02275; EC 7.1.1.9]
* coxB (FXN63_03005): cytochrome c oxidase subunit II [K02275; EC 7.1.1.9]
* FXN63_02715: cytochrome c oxidase assembly protein [K02258]
* FXN63_02745: heme A synthase [K02259; EC 1.17.99.9]
* ccoN (FXN63_05535): cytochrome-c oxidase, cbb3-type subunit I [K00404; EC 7.1.1.9]
* ccoO (FXN63_05540): cytochrome-c oxidase, cbb3-type subunit II [K00405]
* FXN63_05545: cbb3-type cytochrome c oxidase subunit 3 [K00407]
* ccoP (FXN63_05550): cytochrome-c oxidase, cbb3-type subunit III [K00406]
* cyoC (FXN63_11455): cytochrome o ubiquinol oxidase subunit III [K02299]
* cyoC (FXN63_12285): cytochrome o ubiquinol oxidase subunit III [K02299]
* cyoB (FXN63_11460): cytochrome o ubiquinol oxidase subunit I [K02298; EC 7.1.1.3]
* cyoB (FXN63_12290): cytochrome o ubiquinol oxidase subunit I [K02298; EC 7.1.1.3]
* cyoA (FXN63_11465): ubiquinol oxidase subunit II [K02297; EC 7.1.1.3]
* cyoA (FXN63_12295): ubiquinol oxidase subunit II [K02297; EC 7.1.1.3]
* FXN63_26050: cytochrome bd-I ubiquinol oxidase subunit CydA [K00425; EC 7.1.1.7]
* cydB (FXN63_26055): cytochrome d ubiquinol oxidase subunit II [K00426; EC 7.1.1.7]
* cydX (FXN63_26060): cytochrome bd-I oxidase subunit CydX [K00424; EC 7.1.1.7]
* FXN63_22800: c-type cytochrome [K08738]
* FXN63_26420: F0F1 ATP synthase subunit alpha [K02111; EC 7.1.2.2, 7.2.2.1]
* atpD (FXN63_26410): F0F1 ATP synthase subunit beta [K02112; EC 7.1.2.2, 7.2.2.1]
* atpG (FXN63_26415): F0F1 ATP synthase subunit gamma [K02115]
* FXN63_26425: F0F1 ATP synthase subunit delta [K02113]
* FXN63_26405: F0F1 ATP synthase subunit epsilon [K02114]
* atpB (FXN63_26440): F0F1 ATP synthase subunit A [K02108]
* FXN63_26430: F0F1 ATP synthase subunit B [K02109]
* atpE (FXN63_26435): F0F1 ATP synthase subunit C [K02110]
* FXN63_21320: inorganic diphosphatase [K01507; EC 3.6.1.1]
* ppk1 (FXN63_06745): polyphosphate kinase 1 [K00937; EC 2.7.4.1]
* ppk2 (FXN63_10140): polyphosphate kinase 2 [K22468; EC 2.7.4.34]

## Modules complete in this genome
* Cytochrome c oxidase, cbb3-type (M00156)
* Cytochrome bd ubiquinol oxidase (M00153)
* NADH:quinone oxidoreductase, prokaryotes (M00144)
* Succinate dehydrogenase, prokaryotes (M00149)
* Cytochrome bc1 complex respiratory unit (M00151)
* Cytochrome c oxidase, prokaryotes (M00155)
* Cytochrome o ubiquinol oxidase (M00417)
* F-type ATPase, prokaryotes and chloroplasts (M00157)
